Methylglyoxal degradation in Vanilla planifolia

Class: Secondary metabolite metabolism. Proteins placed by automatic annotation (unreviewed entries).

Sub-pathway: (R)-lactate from methylglyoxal
Step 1 of 2: lactoylglutathione lyase (EC 4.4.1.5). Genes: HPP92_002620 (A0A835RTQ6), HPP92_002675 (A0A835RYL3), HPP92_004129 (A0A835RYX3), HPP92_008223 (A0A835V8J0)
  (R)-S-lactoylglutathione = methylglyoxal + glutathione [RHEA:19069]
